Gut microbiome atlas model msp_0425: Lysine biosynthesis
Organism: unclassified Clostridiales 6 (metagenomic species pangenome msp_0425)
11 reactions.
The model file names no subsystems; reactions are grouped by the subsystem or pathway that their identifiers have in BiGG, VMH, KEGG or MetaCyc, so a group may be only a fragment of its pathway.

reaction | equation | compartment | EC | gene rule | PMID
rxn01972: N6-Acetyl-LL-2,6-diaminoheptanedioate amidohydrolase | H2O + N-acetyl-LL-2,6-diaminopimelate → Acetate + LL-2,6-Diaminopimelate | cytosol | 3.5.1.47 | - | -
rxn01973: N-Succinyl-LL-2,6-diaminoheptanedioate amidohydrolase | H2O + N-Succinyl-L-2,6-diaminopimelate ⇌ Succinate + LL-2,6-Diaminopimelate | cytosol | 3.5.1.18 | - | -
rxn01974: LL-2,6-Diaminoheptanedioate 2-epimerase | LL-2,6-Diaminopimelate ⇌ meso-2,6-Diaminopimelate | cytosol | 5.1.1.7 | - | -
rxn00313: meso-2,6-Diaminoheptanedioate carboxy-lyase | H+ + meso-2,6-Diaminopimelate → CO2 + L-Lysine | cytosol | 4.1.1.20 | - | -
rxn02011: UDP-N-acetylmuramoyl-L-alanyl-D-glutamate:meso-2,6- | ATP + meso-2,6-Diaminopimelate + UDP-N-acetylmuramoyl-L-alanyl-D-glutamate → ADP + Phosphate + H+ + UDP-N-acetylmuramoyl-L-alanyl-D-gamma-glutamyl-meso-2-6-diaminopimelate | cytosol | 6.3.2.13 | - | -
rxn03164: UDP-N-acetylmuramoyl-L-alanyl-D-glutamyl-meso-2,6- | ATP + Ala-Ala + UDP-N-acetylmuramoyl-L-alanyl-D-gamma-glutamyl-meso-2-6-diaminopimelate → ADP + Phosphate + H+ + UDP-N-acetylmuramoyl-L-alanyl-D-glutamyl-6-carboxy-L-lysyl-D-alanyl- D-alanine | cytosol | 6.3.2.10, 6.3.2.15 | - | -
rxn03086: Acetyl-L,L-diaminopimelate aminotransferase | 2-Oxoglutarate + N-acetyl-LL-2,6-diaminopimelate ⇌ L-Glutamate + L-2-Acetamido-6-oxopimelate | cytosol | 2.6.1.- | - | -
rxn03087: N-Succinyl-L-2,6-diaminoheptanedioate:2-ocoglytarate | 2-Oxoglutarate + N-Succinyl-L-2,6-diaminopimelate ⇌ L-Glutamate + N-Succinyl-L-2-amino-6-oxopimelate | cytosol | 2.6.1.17 | - | -
rxn03031: Succinyl-CoA:2,3,4,5-tetrahydropyridine-2,6-dicarboxylate | CoA + N-Succinyl-L-2-amino-6-oxopimelate → H2O + Succinyl-CoA + tetrahydrodipicolinate | cytosol | 2.3.1.117 | - | -
rxn02929: 2,3,4,5-Tetrahydrodipicolinate:NADP+ oxidoreductase | NADP + tetrahydrodipicolinate ⇌ NADPH + H+ + Dihydrodipicolinate | cytosol | 1.3.1.26 | - | -
rxn03030: Acetyl-CoA:L-2,3,4,5-tetrahydrodipicolinate N2-acetyltransferase | H2O + Acetyl-CoA + tetrahydrodipicolinate ⇌ CoA + L-2-Acetamido-6-oxopimelate | cytosol | 2.3.1.89 | - | -